carvedilol pharmacodynamics pathway
Chlorocebus sabaeus, Rat Genome Database Pathway Ontology annotations

The pathway of carvedilol-target interaction and of the biochemical or physiological responses to drug. The drug is non-selective blocker of adrenergic receptor beta belonging to the third generation of blockers. Genetic variations can cause differences in the response of the organism to the drug.

Identifier: PW:0002587
Parent terms: is a carvedilol drug pathway
Evidence codes: ISO sequence orthology

Genes annotated directly: ISO from SMPDB (60):
- ABCC8 (ATP binding cassette subfamily C member 8)
- ABCC9 (ATP binding cassette subfamily C member 9)
- ADRA1A (adrenoceptor alpha 1A)
- ADRB1 (adrenoceptor beta 1)
- AGTR1 (angiotensin II receptor type 1)
- ATP1A1 (ATPase Na+/K+ transporting subunit alpha 1)
- ATP1A2 (ATPase Na+/K+ transporting subunit alpha 2)
- ATP1A3 (ATPase Na+/K+ transporting subunit alpha 3)
- ATP1A4 (ATPase Na+/K+ transporting subunit alpha 4)
- ATP1B1 (ATPase Na+/K+ transporting subunit beta 1)
- ATP1B2 (ATPase Na+/K+ transporting subunit beta 2)
- ATP1B3 (ATPase Na+/K+ transporting subunit beta 3)
- ATP1B4 (ATPase Na+/K+ transporting family member beta 4)
- ATP2A2 (ATPase sarcoplasmic/endoplasmic reticulum Ca2+ transporting 2)
- CACNA1C (calcium voltage-gated channel subunit alpha1 C)
- CACNA1G (calcium voltage-gated channel subunit alpha1 G)
- CACNA1H (calcium voltage-gated channel subunit alpha1 H)
- CACNA2D2 (calcium voltage-gated channel auxiliary subunit alpha2delta 2)
- CACNB1 (calcium voltage-gated channel auxiliary subunit beta 1)
- CALM1 (calmodulin 1)
- CHRM2 (cholinergic receptor muscarinic 2)
- DLG1 (discs large MAGUK scaffold protein 1)
- FXYD2 (FXYD domain containing ion transport regulator 2)
- HCN4 (hyperpolarization activated cyclic nucleotide gated potassium channel 4)
- ITPR1 (inositol 1,4,5-trisphosphate receptor type 1)
- KCNA5 (potassium voltage-gated channel subfamily A member 5)
- KCND3 (potassium voltage-gated channel subfamily D member 3)
- KCNE1 (potassium voltage-gated channel subfamily E regulatory subunit 1)
- KCNE2 (potassium voltage-gated channel subfamily E regulatory subunit 2)
- KCNH2 (potassium voltage-gated channel subfamily H member 2)
- KCNIP2 (potassium voltage-gated channel interacting protein 2)
- KCNJ11 (potassium inwardly rectifying channel subfamily J member 11)
- KCNJ2 (potassium inwardly rectifying channel subfamily J member 2)
- KCNJ3 (potassium inwardly rectifying channel subfamily J member 3)
- KCNJ4 (potassium inwardly rectifying channel subfamily J member 4)
- KCNJ5 (potassium inwardly rectifying channel subfamily J member 5)
- KCNJ8 (potassium inwardly rectifying channel subfamily J member 8)
- KCNK1 (potassium two pore domain channel subfamily K member 1)
- KCNQ1 (potassium voltage-gated channel subfamily Q member 1)
- MYLK (myosin light chain kinase)
- PLCB1 (phospholipase C beta 1)
- PLN (phospholamban)
- PRKACA (protein kinase cAMP-activated catalytic subunit alpha)
- PRKAR1A (protein kinase cAMP-dependent type I regulatory subunit alpha)
- RYR2 (ryanodine receptor 2)
- SCN5A (sodium voltage-gated channel alpha subunit 5)
- SLC8A1 (solute carrier family 8 member A1)
- SNTA1 (syntrophin alpha 1)
- SNTB1 (syntrophin beta 1)
- SNTB2 (syntrophin beta 2)
- TNNC1 (troponin C1, slow skeletal and cardiac type)
- TNNC2 (troponin C2, fast skeletal type)
- TNNI1 (troponin I1, slow skeletal type)
- TNNI2 (troponin I2, fast skeletal type)
- TNNI3 (troponin I3, cardiac type)
- TNNT1 (troponin T1, slow skeletal type)
- TNNT2 (troponin T2, cardiac type)
- TNNT3 (troponin T3, fast skeletal type)
- TPM1 (tropomyosin 1)
- TPM2 (tropomyosin 2)
